3-deoxy-D-manno-octulosonate biosynthesis in Leptospira gomenensis

Class: Carbohydrate biosynthesis. Proteins placed by automatic annotation (unreviewed entries).

Sub-pathway: 3-deoxy-D-manno-octulosonate from D-ribulose 5-phosphate
Step 2 of 3: 3-deoxy-8-phosphooctulonate synthase (EC 2.5.1.55). Genes: kdsA (EHQ17_07495, A0A5F1YDJ4)
  D-arabinose 5-phosphate + phosphoenolpyruvate + H2O = 3-deoxy-alpha-D-manno-2-octulosonate-8-phosphate + phosphate [RHEA:14053]
